Organism: Chlamydomonas reinhardtii
Source: MapMan bin assignment (PLAZA 5.0)

Genes assigned to this bin (1):
- CHLRE_12g557900v5 (uncharacterized protein)

MapMan bin: Lipid metabolism > phytosterol biosynthesis > plant sterol pathway > sterol delta8-delta7 isomerase
Identifier: 5.5.1.4
Parent bin: Lipid metabolism > phytosterol biosynthesis > plant sterol pathway
